# Vesicle trafficking > post-Golgi trafficking > vacuolar protein sorting > lytic vacuole sorting receptor (VSR)

Organism: Triticum aestivum
Source: MapMan bin assignment (PLAZA 5.0)

Genes assigned to this bin (28):
- LOC123128408 (vacuolar-sorting receptor 4)
- LOC123111353 (vacuolar-sorting receptor 1)
- LOC123043163 (vacuolar-sorting receptor 1)
- LOC123155446 (vacuolar-sorting receptor 6)
- LOC123103160 (vacuolar-sorting receptor 1)
- LOC123149252 (vacuolar-sorting receptor 6)
- LOC123101207 (vacuolar-sorting receptor 1-like)
- LOC123170387 (vacuolar-sorting receptor 6)
- LOC123170885 (vacuolar-sorting receptor 7-like)
- LOC123116927 (vacuolar-sorting receptor 1)
- LOC123051550 (vacuolar-sorting receptor 1)
- LOC123180817 (vacuolar-sorting receptor 1)
- LOC123190215 (vacuolar-sorting receptor 7)
- LOC542845 (vacuolar-sorting receptor 1)
- LOC123102244 (vacuolar-sorting receptor 1)
- LOC123043683 (vacuolar-sorting receptor 1-like)
- LOC123187475 (vacuolar-sorting receptor 1)
- LOC123119426 (vacuolar-sorting receptor 1)
- LOC123054326 (vacuolar-sorting receptor 7)
- LOC123120373 (vacuolar-sorting receptor 1)
- LOC123085793 (vacuolar-sorting receptor 1)
- LOC123046478 (vacuolar-sorting receptor 7)
- LOC123086458 (vacuolar-sorting receptor 1)
- TraesCS5B03G0142800
- LOC123091534 (vacuolar-sorting receptor 1)
- LOC123097546 (vacuolar-sorting receptor 1)
- LOC123096495 (vacuolar-sorting receptor 1)
- LOC123148829 (vacuolar-sorting receptor 1)

Identifier: 22.3.3.1
Parent bin: Vesicle trafficking > post-Golgi trafficking > vacuolar protein sorting
